Acetoin degradation in Halalkalibacter nanhaiisediminis

Class: Ketone degradation. Proteins placed by automatic annotation (unreviewed entries).

Other members. Genes: IQ10_01633 (A0A562QJN1)
